# RNA degradation - Leucobacter allii
KEGG pathway lall03018
Organism: Leucobacter allii (Prokaryotes > Bacteria > Actinomycetota > Leucobacter)
Derived from the reference map by orthology, which does not show that the pathway is active here.
Class: Genetic Information Processing > Folding, sorting and degradation

## Genes
  eno (MUN78_00910): phosphopyruvate hydratase [K01689; EC 4.2.1.11]
  eno (MUN78_04305): phosphopyruvate hydratase [K01689; EC 4.2.1.11]
  MUN78_05030: polyribonucleotide nucleotidyltransferase [K00962; EC 2.7.7.8]
  MUN78_09805: DEAD/DEAH box helicase [K05592; EC 5.6.2.7]
  recQ (MUN78_02505): DNA helicase RecQ [K03654; EC 5.6.2.4]
  MUN78_08410: DEAD/DEAH box helicase [K03654; EC 5.6.2.4]
  MUN78_05080: ribonuclease J [K12574; EC 3.1.-.-]
  dnaK (MUN78_01565): molecular chaperone DnaK [K04043]
  groL (MUN78_12150): chaperonin GroEL [K04077; EC 5.6.1.7]
  MUN78_11715: RNA degradosome polyphosphate kinase [K00937; EC 2.7.4.1]
  ppk2 (MUN78_12940): polyphosphate kinase 2 [K22468; EC 2.7.4.34]
  MUN78_15675: CCA tRNA nucleotidyltransferase [K00974; EC 2.7.7.72, 3.1.3.-, 3.1.4.-]
